Organism: Rattus norvegicus (translated from human by orthology)
Evidence: text mining, prediction, high-throughput screens or automatic expansion of pathway diagrams; not curated as such by hand

Text-mined or predicted regulation:
1. Ets1 regulates transcription of [this gene product] [PAZAR, DoRothEA confidence D; PMID 20019798]
2. Transcription factors without a cited paper, each regulates transcription of [this gene product]: A0A8I5ZMQ8 [PAZAR, DoRothEA confidence D]; Yy1 [ENCODE-proximal]

Target: Thap3
Identifier: A6IUF8